Organism: Avicennia marina
Source: MapMan bin assignment (PLAZA 5.0)

Genes assigned to this bin (5):
MSTRG.17478, MSTRG.18299, MSTRG.21506, MSTRG.21662, MSTRG.23417

MapMan bin: Chromatin organisation > chromatin structure > DNA bridging > linker histone (H1)
Identifier: 12.1.2.1
Parent bin: Chromatin organisation > chromatin structure > DNA bridging
